# Acinetobacter pittii A1269

Carbohydrate-active enzymes of this genome, by CAZy family (locus or protein name [GenBank protein]).
Taxonomy ID: 48296
Lineage: cellular organisms; Bacteria; Pseudomonadati; Pseudomonadota; Gammaproteobacteria; Moraxellales; Moraxellaceae; Acinetobacter; Acinetobacter calcoaceticus/baumannii complex
Glycoside Hydrolases (GH) in 18 proteins; GlycosylTransferases (GT) in 22 proteins; Polysaccharide Lyases (PL) in 2 proteins; Carbohydrate Esterases (CE) in 3 proteins; Carbohydrate-Binding Modules (CBM) in 4 proteins

GH3
  RBI10_15230 (NagZ) [XHN63233.1]
GH19
  RBI10_00615 [XHN63835.1]
GH23
  RBI10_16865 [XHN63536.1]
  RBI10_18175 [XHN65579.1]
  RBI10_04340 [XHN64512.1]
  RBI10_04455 [XHN64535.1]
  RBI10_18380 [XHN65576.1]
  RBI10_02385 (SlT) [XHN64160.1]
  RBI10_04470 (YfhD) [XHN64538.1]
GH23+CBM50+CBM50+CBM50+CBM50+CBM50+CBM50+CBM50+CBM50
  RBI10_12360 (MltD) [XHN62700.1]
GH24
  RBI10_07320 [XHN65066.1]
GH25
  RBI10_16810 (YegX) [XHN63526.1]
GH103
  RBI10_17815 [XHN63703.1]
  RBI10_05975 (MltB) [XHN64813.1]
GH108
  RBI10_04405 [XHN64525.1]
  RBI10_11620 [XHN62564.1]
  RBI10_12500 [XHN62726.1]
GT2
  RBI10_11515 [XHN62545.1]
  RBI10_05140 (IcaA) [XHN64660.1]
  RBI10_17485 [XHN63645.1]
  RBI10_17535 [XHN63655.1]
  RBI10_17490 [XHN63646.1]
  RBI10_06860 (PgaC) [XHN64975.1]
  RBI10_13275 (PgaC) [XHN62876.1]
  RBI10_02795 [XHN64227.1]
GT4
  RBI10_15635 (LpsB) [XHN63307.1]
  RBI10_15220 [XHN65493.1]
  RBI10_02785 [XHN64225.1]
GT19
  RBI10_09325 (LpxB) [XHN62140.1]
GT20
  RBI10_14005 (OtsA) [XHN63010.1]
GT28
  RBI10_00750 (MurG) [XHN63861.1]
GT30
  RBI10_00870 (KdtA) [XHN63884.1]
GT51
  RBI10_01505 (PonA) [XHN63998.1]
  RBI10_13015 (MtgA) [XHN62827.1]
  RBI10_06150 (MrcB) [XHN64847.1]
GT119
  RBI10_05980 (RodA) [XHN64814.1]
  RBI10_16575 (FtsW) [XHN63479.1]
GT122
  RBI10_17495 [XHN63647.1]
GTnc
  RBI10_17500 (fragment) [XHN63648.1]
PL42
  RBI10_12520 [XHN62730.1]
  RBI10_04395 [XHN64523.1]
CE4
  RBI10_00675 (PuuE) [XHN63847.1]
CE4+GH153
  RBI10_13280 (PgaB) [XHN62877.1]
CE11
  RBI10_00780 (LpxC) [XHN63867.1]
CBM50
  RBI10_16930 [XHN63543.1]
  RBI10_13920 (LysM) [XHN62993.1]
  RBI10_05425 (NlpD) [XHN64714.1]